A KEGG organism pathway
Organism: Dyadobacter pollutisoli (Prokaryotes > Bacteria > Bacteroidota > Dyadobacter)
Derived from the reference map by orthology, which does not show that the pathway is active here.

[Reaction sequence 1]
1) Sulfate <=> Adenylyl sulfate. ATP + Sulfate <=> Diphosphate + Adenylyl sulfate (R00529, EC 2.7.7.4). Catalysed by sulfate adenylyltransferase subunit 1: ON006_17375; sulfate adenylyltransferase subunit 2: cysD (ON006_17370).
2) Adenylyl sulfate => 3'-Phosphoadenylyl sulfate. ATP + Adenylyl sulfate <=> ADP + 3'-Phosphoadenylyl sulfate (R00509, EC 2.7.1.25). Catalysed by adenylylsulfate kinase: cysC (ON006_15640).
3) 3'-Phosphoadenylyl sulfate => Sulfite. Thioredoxin + 3'-Phosphoadenylyl sulfate <=> Thioredoxin disulfide + Sulfite + Adenosine 3',5'-bisphosphate (R02021, EC 1.8.4.8). Catalysed by phosphoadenosine phosphosulfate reductase: ON006_17365.
4) Sulfite <=> Hydrogen sulfide. Hydrogen sulfide + 3 NADP+ + 3 H2O <=> Sulfite + 3 NADPH + 3 H+ (R00858, EC 1.8.1.2). Catalysed by sulfite reductase (NADPH) flavoprotein alpha-component: ON006_15715. Alternatively: Hydrogen sulfide + 6 Oxidized ferredoxin + 3 H2O <=> Sulfite + 6 Reduced ferredoxin + 6 H+ (R00859, EC 1.8.7.1). Catalysed by sulfite reductase (ferredoxin): ON006_17380.

[Further reactions]
  L-Serine => O-Acetyl-L-serine. L-Serine + Acetyl-CoA <=> O-Acetyl-L-serine + CoA (R00586, EC 2.3.1.30). Catalysed by serine O-acetyltransferase: ON006_04505, ON006_06955.
  3'-Phosphoadenylyl sulfate => Adenylyl sulfate. 3'-Phosphoadenylyl sulfate + H2O <=> Adenylyl sulfate + Orthophosphate (R00508, EC 3.1.3.7). Catalysed by 3'(2'), 5'-bisphosphate nucleotidase: cysQ (ON006_15645); bifunctional oligoribonuclease and PAP phosphatase NrnA: ON006_28560.
  O-Succinyl-L-homoserine + Hydrogen sulfide => Succinate + L-Homocysteine. O-Succinyl-L-homoserine + Hydrogen sulfide <=> L-Homocysteine + Succinate (R01288, EC 2.5.1.-). Catalysed by O-succinylhomoserine sulfhydrylase: ON006_17360.
  Thiosulfate => Sulfite. Thiosulfate + Cyanide ion <=> Sulfite + Thiocyanate (R01931, EC 2.8.1.1). Catalysed by thiosulfate/3-mercaptopyruvate sulfurtransferase: ON006_10695; thiosulfate sulfurtransferase: ON006_05705.
  L-Homoserine => O-Succinyl-L-homoserine. Succinyl-CoA + L-Homoserine <=> CoA + O-Succinyl-L-homoserine (R01777, EC 2.3.1.46). Catalysed by homoserine O-acetyltransferase/O-succinyltransferase: metX (ON006_17655).

This pathway is Sulfur metabolism - Dyadobacter pollutisoli.
KEGG pathway dpf00920
Class: Metabolism > Energy metabolism

[Modules complete in this genome]
  Cysteine biosynthesis, serine => cysteine (M00021)
  Assimilatory sulfate reduction, sulfate => H2S (M00176)
